Pyrimidine biosynthesis in Psychrosphaera aestuarii PSC101

Genome GCF_017948405.1 (Gammaproteobacteria); 9 of 10 orthologous groups present.

- PyrB, Asparta (COG0540; Hte carbamoyltransferase, catalytic subunit): J9318_RS13190 (WP_210560343.1, 334 aa)
- PyrC, Dihydroorotase (COG0418; EC 3.5.2.3): J9318_RS07885 (WP_210559404.1, 344 aa)
  (S)-dihydroorotate + H2O = N-carbamoyl-L-aspartate + H(+)
- PyrD, Dihydroorotate dehydrogenase (COG0167; EC 1.3.5.2): J9318_RS07770 (WP_210559383.1, 335 aa)
  (S)-dihydroorotate + a quinone = orotate + a quinol
- PyrE, Orotate phosphoribosyltransferase (COG0461; EC 2.4.2.10): J9318_RS03340 (WP_210561129.1, 213 aa)
  orotidine 5'-phosphate + diphosphate = orotate + 5-phospho-alpha-D-ribose 1-diphosphate
- PyrF, Orotidine-5'-phosphate decarboxylase (COG0284; EC 4.1.1.23): J9318_RS08305 (WP_210559479.1, 230 aa)
  orotidine 5'-phosphate + H(+) = UMP + CO2
- Adk, Adenylate kinase (COG0563; EC 2.7.4.3): J9318_RS10865 (WP_210559944.1, 214 aa)
  AMP + ATP = 2 ADP
- PyrH, Uridylate kinase (COG0528; EC 2.7.4.22): J9318_RS11095 (WP_210559985.1, 242 aa)
  UMP + ATP = UDP + ADP
- Ndk, Nucleoside diphosphate kinase (COG0105; EC 2.7.4.6): J9318_RS12445 (WP_155696217.1, 143 aa)
  (1) a ribonucleoside 5'-diphosphate + ATP = a ribonucleoside 5'-triphosphate + ADP. (2) a 2'-deoxyribonucleoside 5'-diphosphate + ATP = a 2'-deoxyribonucleoside 5'-triphosphate + ADP
- PyrG, CTP synthase (UTP-ammonia lyase) (COG0504; EC 6.3.4.2): J9318_RS13005 (WP_210560312.1, 543 aa)
  UTP + L-glutamine + ATP + H2O = CTP + L-glutamate + ADP + phosphate + 2 H(+)
Not found in this genome: AllB (COG0044)
